Collecting duct acid secretion - Tupaia chinensis (Chinese tree shrew)
KEGG pathway tup04966
Organism: Tupaia chinensis (Chinese tree shrew) (Eukaryotes > Animals > Mammals > Scandentia)
Derived from the reference map by orthology, which does not show that the pathway is active here.
Class: Organismal Systems > Excretory system

## Genes
  ATP4A (102480463): ATPase H+/K+ transporting alpha subunit [K01542; EC 7.2.2.19]
  ATP4B (102472050): ATPase H+/K+ transporting beta subunit [K01543; EC 7.2.2.19]
  ATP6V1A (102480786): ATPase H+ transporting V1 subunit A [K02145; EC 7.1.2.2]
  ATP6V0D2 (102484972): ATPase H+ transporting V0 subunit d2 [K02146]
  ATP6V0D1 (102489386): ATPase H+ transporting V0 subunit d1 [K02146]
  ATP6V1B1 (102489634): ATPase H+ transporting V1 subunit B1 [K02147]
  ATP6V1B2 (102493700): ATPase H+ transporting V1 subunit B2 [K02147]
  ATP6V1C2 (102491497): ATPase H+ transporting V1 subunit C2 [K02148]
  ATP6V1C1 (102493484): ATPase H+ transporting V1 subunit C1 [K02148]
  ATP6V1D (102471062): ATPase H+ transporting V1 subunit D [K02149]
  ATP6V1E1 (102477361): ATPase H+ transporting V1 subunit E1 [K02150]
  102477755: V-type H+-transporting ATPase subunit E [K02150]
  ATP6V1E2 (102500238): ATPase H+ transporting V1 subunit E2 [K02150]
  ATP6V1F (102498042): ATPase H+ transporting V1 subunit F [K02151]
  ATP6V1G3 (102467792): ATPase H+ transporting V1 subunit G3 [K02152]
  ATP6V1G1 (102492630): ATPase H+ transporting V1 subunit G1 [K02152]
  ATP6V1G2 (102497146): ATPase H+ transporting V1 subunit G2 [K02152]
  ATP6V0E1 (102495375): ATPase H+ transporting V0 subunit e1 [K02153]
  ATP6V0E2 (102500821): ATPase H+ transporting V0 subunit e2 [K02153]
  ATP6V0A4 (102475330): ATPase H+ transporting V0 subunit a4 [K02154]
  ATP6V0A1 (102493162): ATPase H+ transporting V0 subunit a1 [K02154]
  ATP6V0A2 (102499874): ATPase H+ transporting V0 subunit a2 [K02154]
  TCIRG1 (102500889): T-cell immune regulator 1, ATPase H+ transporting V0 subunit a3 [K02154]
  ATP6V0C (102495949): ATPase H+ transporting V0 subunit c [K02155]
  SLC4A1 (102497266): solute carrier family 4 member 1 (Diego blood group) [K06573]
  SLC12A7 (102498120): solute carrier family 12 member 7 [K13627]
  CA2 (102489985): carbonic anhydrase 2 [K18245; EC 4.2.1.1]
